EMBL GEMs Xenorhabdus koppenhoeferi DSM 18168: Methylglyoxal Metabolism
Organism: Xenorhabdus koppenhoeferi DSM 18168
4 reactions and 3 genes.
The model file names no subsystems; reactions are grouped by the subsystem or pathway that their identifiers have in BiGG, VMH, KEGG or MetaCyc, so a group may be only a fragment of its pathway.

reaction | equation | compartment | EC | gene rule | PMID
MGSA: Methylglyoxal synthase | Dihydroxyacetone phosphate -> Methylglyoxal + Phosphate | cytosol | 4.2.3.3 | none (spontaneous) | -
ALR2: Aldose reductase (methylglyoxal) | H+ + Methylglyoxal + NADPH -> Acetol + NADP+ | cytosol | 1.1.1.- | WP_092553148.1 | -
LGTHL: Lactoylglutathione lyase | Reduced glutathione + Methylglyoxal -> (R)-S-Lactoylglutathione | cytosol | 4.4.1.5 | WP_092548034.1 | -
GLYOX: Hydroxyacylglutathione hydrolase | H2O + (R)-S-Lactoylglutathione -> Reduced glutathione + H+ + D-Lactate | cytosol | 3.1.2.6 | WP_092550679.1 | -

Genes: WP_092553148.1, WP_092550679.1, WP_092548034.1